Glycine cleavage in Anaerolineaceae bacterium oral taxon 439 W11661

Genome GCA_001717545.1 (Chloroflexota); 5 of 5 orthologous groups present.

- GcvP1, Glycine cleavage system protein P (pyridoxal-binding), N-terminal domain (COG0403; EC 1.4.4.2): BEQ56_12980 (AOH44299.1, 453 aa)
- GcvP2, Glycine cleavage system protein P (pyridoxal-binding), C-terminal domain (COG1003; EC 1.4.4.2): BEQ56_12985 (AOH44300.1, 482 aa)
- GcvT, Glycine cleavage system protein T (aminomethyltransferase) (COG0404; EC 2.1.2.10): BEQ56_09100 (AOH43615.1, 1041 aa)
- GcvH, Glycine cleavage system protein H (lipoate-binding) (COG0509): BEQ56_12975 (AOH44298.1, 127 aa)
- Lpd, Dihydrolipoyl dehydrogenase (COG1249; EC 1.8.1.4): BEQ56_00570 (AOH42107.1, 464 aa)
